MapMan bin: Protein homeostasis > ubiquitin-proteasome system > ubiquitin-fold protein conjugation > SUMO conjugation (sumoylation) > ubiquitin-fold protein (SUMO)
Species: Amborella trichopoda
Database: MapMan bin assignment (PLAZA 5.0)
Identifier: 19.2.2.2.1
Parent bin: Protein homeostasis > ubiquitin-proteasome system > ubiquitin-fold protein conjugation > SUMO conjugation (sumoylation)

Genes assigned to this bin (2):
- ATR0942G002
- ATR0053G055
